Organism: Erysiphe neolycopersici. Proteins placed by automatic annotation (unreviewed entries).

Sub-pathway: L-cysteine from L-homocysteine and L-serine
Step 1 of 2: cystathionine beta-synthase (EC 4.2.1.22). Genes: OnM2_074039 (A0A420HIS9)
  L-homocysteine + L-serine = L,L-cystathionine + H2O [RHEA:10112]

Pathway: L-cysteine biosynthesis (amino-acid biosynthesis) in Erysiphe neolycopersici.
